Organism: Mus musculus
Source: Rat Genome Database disease ontology annotations
Evidence codes: ISO sequence orthology

Genes annotated directly (1):
- Gaa (glucosidase, alpha, acid): ISO from OMIM; ISO from ClinVar PMID:10737124

Disease: Pompe disease, late-onset
A late-onset glycogen storage disease II (GSD2L) caused by homozygous or compound heterozygous mutation in the GAA gene, which encodes acid alpha-1,4-glucosidase, also known as acid maltase, on chromosome 17q25.
Identifier: DOID:9009378
Synonyms: ACID ALPHA-GLUCOSIDASE DEFICIENCY, LATE-ONSET; ACID MALTASE DEFICIENCY, LATE-ONSET; AMD, LATE-ONSET; GAA DEFICIENCY, LATE-ONSET; GLYCOGEN STORAGE DISEASE DUE TO ACID MALTASE DEFICIENCY, LATE-ONSET; glycogen storage disease II, late-onset
Parent terms: is a glycogen storage disease II
